1-deoxy-D-xylulose 5-phosphate biosynthesis in Paenibacillus endophyticus

Class: Metabolic intermediate biosynthesis. Proteins placed by automatic annotation (unreviewed entries).

Sub-pathway: 1-deoxy-D-xylulose 5-phosphate from D-glyceraldehyde 3-phosphate and pyruvate
Step 1 of 1: 1-deoxy-D-xylulose-5-phosphate synthase (EC 2.2.1.7). Genes: dxs (FHS16_004589, A0A7W5CBH1)
  D-glyceraldehyde 3-phosphate + pyruvate + H(+) = 1-deoxy-D-xylulose 5-phosphate + CO2 [RHEA:12605]
